Transferases: glycosyltransferases (EC 2.4) in the metabolic network rhea_SOYBN of Glycine max (Soybean) (Glycine hispida)

- digalactosyldiacylglycerol synthase: UDP + a 1,2-diacyl-3-O-[alpha-D-galactosyl-(1->6)-beta-D-galactosyl]-sn-glycerol <=> UDP-alpha-D-galactose + a 1,2-diacyl-3-O-(beta-D-galactosyl)-sn-glycerol [generic compartment 1]. Genes: DGD1 or DGD2. EC 2.4.1.241
- monogalactosyldiacylglycerol synthase: UDP + a 1,2-diacyl-3-O-(beta-D-galactosyl)-sn-glycerol <=> UDP-alpha-D-galactose + a 1,2-diacyl-sn-glycerol [generic compartment 1]. Genes: A. EC 2.4.1.46
- sucrose synthase: D-fructose + an NDP-alpha-D-glucose <=> sucrose + a ribonucleoside 5'-diphosphate [generic compartment 1]. Genes: SS. EC 2.4.1.13
- flavonol-3-O-glucoside glucosyltransferase: UDP + a flavonol 3-O-beta-D-glucosyl-(1->2)-beta-D-glucoside <=> UDP-alpha-D-glucose + a flavonol 3-O-beta-D-glucoside [generic compartment 1]. Genes: FG3 or FG3. EC 2.4.1.239
- flavonol-3-O-glucoside L-rhamnosyltransferase: UDP + a flavonol 3-O-[alpha-L-rhamnosyl-(1->6)-beta-D-glucoside] <=> UDP-beta-L-rhamnose + a flavonol 3-O-beta-D-glucoside [generic compartment 1]. Genes: UGT79A6. EC 2.4.1.159
- 2-hydroxyflavanone C-glucosyltransferase: UDP + a 3'-(beta-D-glucopyranosyl)-2'-hydroxy-beta-oxodihydrochalcone <=> UDP-alpha-D-glucose + a 3'-hydro-2'-hydroxy-beta-oxodihydrochalcone [generic compartment 1]. Genes: UGT708D1. EC 2.4.1.360
- isoflavone 7-O-glucosyltransferase: UDP + a 7-hydroxyisoflavone 7-O-beta-D-glucoside <=> UDP-alpha-D-glucose + a 7-hydroxyisoflavone [generic compartment 1]. Genes: IF7GT. EC 2.4.1.170
- amidophosphoribosyltransferase: diphosphate + 5-phospho-beta-D-ribosylamine + L-glutamate <=> 5-phospho-alpha-D-ribose 1-diphosphate + L-glutamine + H2O [generic compartment 1]. Genes: PUR1. EC 2.4.2.14
- soyasapogenol B glucuronide galactosyltransferase: UDP + soyasaponin III + H(+) <=> UDP-alpha-D-galactose + soyasapogenol B 3-O-beta-D-glucuronate [generic compartment 1]. Genes: SGT2. EC 2.4.1.272
- soyasaponin III rhamnosyltransferase: UDP + H(+) + soyasaponin I <=> UDP-beta-L-rhamnose + soyasaponin III [generic compartment 1]. Genes: SGT3. EC 2.4.1.273
